MapMan bin: Carbohydrate metabolism > nucleotide sugar biosynthesis > UDP-D-galacturonic acid biosynthesis > salvage biosynthesis
Species: Eragrostis curvula
Database: MapMan bin assignment (PLAZA 5.0)
Identifier: 3.13.4.2
Parent bin: Carbohydrate metabolism > nucleotide sugar biosynthesis > UDP-D-galacturonic acid biosynthesis
Child terms with annotated genes: Carbohydrate metabolism > nucleotide sugar biosynthesis > UDP-D-galacturonic acid biosynthesis > salvage biosynthesis > galacturonokinase (2)

Carbohydrate metabolism > nucleotide sugar biosynthesis > UDP-D-galacturonic acid biosynthesis > salvage biosynthesis > galacturonokinase (2):
EJB05_39369, EJB05_55705
